Betaine biosynthesis via choline pathway in Malurus cyaneus samueli

Class: Amine and polyamine biosynthesis. Proteins placed by automatic annotation (unreviewed entries).

Sub-pathway: betaine aldehyde from choline (cytochrome c reductase route)
Step 1 of 1: choline dehydrogenase (EC 1.1.99.1). Genes: ENSMCSG00000004290.1 (A0A8C5TGE9)
  choline + A = betaine aldehyde + AH2 [RHEA:17433]
